Carbohydrate-active enzymes of one genome, by CAZy family (locus or protein name [GenBank protein]).
Glycoside Hydrolases (GH) in 13 proteins; GlycosylTransferases (GT) in 23 proteins; Polysaccharide Lyases (PL) in 1 proteins; Carbohydrate Esterases (CE) in 2 proteins; Carbohydrate-Binding Modules (CBM) in 5 proteins

GH13
  P8192_03585 [WFP17883.1]
  P8192_03565 (GlgX) [WFP17212.1]
  P8192_01760 [WFP16875.1]
  P8192_03775 (TreY) [WFP17245.1]
GH23
  P8192_08850 [WFP15520.1]
GH65
  P8192_13725 [WFP16418.1]
GH77
  P8192_07800 (MalQ) [WFP15334.1]
GH184
  P8192_00130 [WFP16572.1]
GHnc
  P8192_04700 [WFP17414.1]
  P8192_02375 [WFP16991.1]
GHnc+CBM50
  P8192_05840 [WFP17624.1]
GT2
  P8192_00870 [WFP16712.1]
  P8192_07945 [WFP15361.1]
  P8192_13885 [WFP16449.1]
  P8192_00880 [WFP16714.1]
GT2+GTnc
  P8192_00875 [WFP16713.1]
GT4
  P8192_07795 [WFP15333.1]
  P8192_05615 [WFP17904.1]
  P8192_03265 [WFP17160.1]
  P8192_03285 [WFP17164.1]
  P8192_05605 [WFP17579.1]
  P8192_07765 (GlgA) [WFP15327.1]
  P8192_08225 [WFP15409.1]
GT4+GT4
  P8192_06560 [WFP17757.1]
  P8192_06545 [WFP17754.1]
GT28
  P8192_08765 (MurG) [WFP15503.1]
GT39
  P8192_04625 [WFP17399.1]
GT51
  P8192_06885 [WFP17813.1]
  P8192_11490 [WFP16008.1]
GT119
  P8192_00555 [WFP16651.1]
GTnc
  P8192_04580 [WFP17390.1]
  P8192_00850 [WFP16708.1]
  P8192_01030 [WFP16743.1]
PLnc
  P8192_06855 [WFP17807.1]
CE9
  P8192_03375 [WFP17180.1]
CE14
  P8192_04490 (McA) [WFP17894.1]
CBM48+GH13
  P8192_10425 (GlgX) [WFP15810.1]
  P8192_03780 (TreZ) [WFP17246.1]
CBM50
  P8192_09485 [WFP15633.1]
  P8192_13985 [WFP16469.1]

Together, these records describe Citricoccus muralis P2.